# Protein homeostasis > ubiquitin-proteasome system > ubiquitin-fold protein conjugation > RUB/NEDD8 conjugation (neddylation) > ubiquitin-fold protein (RUB)

Organism: Tripterygium wilfordii
Source: MapMan bin assignment (PLAZA 5.0)

Genes assigned to this bin (3):
- TWI73G0402
- TWI53G1552
- TWI34G0170

Identifier: 19.2.2.3.1
Parent bin: Protein homeostasis > ubiquitin-proteasome system > ubiquitin-fold protein conjugation > RUB/NEDD8 conjugation (neddylation)
